MapMan bin: Protein homeostasis > ubiquitin-proteasome system > N-degron pathways > Ac/N-degron pathway > Doa10 E3 ubiquitin ligase complex > E2 ubiquitin-conjugating component Ubc32
Species: Cenchrus purpureus
Database: MapMan bin assignment (PLAZA 5.0)
Identifier: 19.2.1.1.1.2
Parent bin: Protein homeostasis > ubiquitin-proteasome system > N-degron pathways > Ac/N-degron pathway > Doa10 E3 ubiquitin ligase complex

Genes assigned to this bin (2):
- GWHGAORA027304
- GWHGAORA055725
